Gut microbiome atlas model msp_0148c: alpha-Linolenic acid metabolism
Organism: Veillonella infantium (metagenomic species pangenome msp_0148c)
3 reactions.
The model file names no subsystems; reactions are grouped by the subsystem or pathway that their identifiers have in BiGG, VMH, KEGG or MetaCyc, so a group may be only a fragment of its pathway.

reaction | equation | compartment | EC | gene rule | PMID
rxn07679 | H2O + trans-2-Enoyl-OPC8-CoA -> 3-Hydroxy-OPC8-CoA | cytosol | 4.2.1.17, 4.2.1.74 | - | -
rxn07683 | H2O + trans-2-Enoyl-OPC6-CoA -> 3-Hydroxy-OPC6-CoA | cytosol | 4.2.1.17, 4.2.1.74 | - | -
rxn07687 | H2O + trans-2-Enoyl-OPC4-CoA -> 3-Hydroxy-OPC4-CoA | cytosol | 4.2.1.17, 4.2.1.74 | - | -